# Carbon fixation pathways in prokaryotes - Streptomyces nodosus
KEGG pathway snq00720
Organism: Streptomyces nodosus (Prokaryotes > Bacteria > Actinomycetota > Streptomyces)
Derived from the reference map by orthology, which does not show that the pathway is active here.
Only part of this genome's gene assignments is listed here.
Class: Metabolism > Energy metabolism

[Phosphate acetyltransferase-acetate kinase pathway, acetyl-CoA => acetate (module M00579, complete in this genome)]
1. Acetyl-CoA <=> Acetyl phosphate. Acetyl-CoA + Orthophosphate <=> CoA + Acetyl phosphate (R00230, EC 2.3.1.8). Catalysed by phosphate acetyltransferase: CP978_23300.
2. Acetyl phosphate <=> Acetate. ATP + Acetate <=> ADP + Acetyl phosphate (R00315, EC 2.7.2.1). Catalysed by acetate kinase: CP978_23295.

[Reductive citrate cycle (Arnon-Buchanan cycle) (module M00173, partly present)]
1. Acetyl-CoA => Pyruvate. 2 Reduced ferredoxin + Acetyl-CoA + CO2 + 2 H+ <=> 2 Oxidized ferredoxin + Pyruvate + CoA (R01196, EC 1.2.7.11). Catalysed by 2-oxoglutarate/2-oxoacid ferredoxin oxidoreductase subunit alpha: CP978_19715; 2-oxoglutarate/2-oxoacid ferredoxin oxidoreductase subunit beta: CP978_19710.
2. Pyruvate => Phosphoenolpyruvate. ATP + Pyruvate + H2O <=> AMP + Phosphoenolpyruvate + Orthophosphate (R00199, EC 2.7.9.2). Catalysed by pyruvate, water dikinase: CP978_21750, CP978_21755. Alternatively: ATP + Pyruvate + Orthophosphate <=> AMP + Phosphoenolpyruvate + Diphosphate (R00206, EC 2.7.9.1). Catalysed by pyruvate, orthophosphate dikinase: CP978_11670.
3. Phosphoenolpyruvate => Oxaloacetate. Orthophosphate + Oxaloacetate <=> H2O + Phosphoenolpyruvate + CO2 (R00345, EC 4.1.1.31). Catalysed by phosphoenolpyruvate carboxylase: CP978_14605.
- Alternative to steps 2-3: Pyruvate => Oxaloacetate. ATP + Pyruvate + HCO3- <=> ADP + Orthophosphate + Oxaloacetate (R00344, EC 6.4.1.1). Catalysed by pyruvate carboxylase: CP978_27335.
4. Oxaloacetate => (S)-Malate. (S)-Malate + NAD+ <=> Oxaloacetate + NADH + H+ (R00342, EC 1.1.1.37). Catalysed by malate dehydrogenase: CP978_20645.
5. (S)-Malate <=> Fumarate. (S)-Malate <=> Fumarate + H2O (R01082, EC 4.2.1.2). Catalysed by fumarate hydratase, class I: CP978_21670; fumarate hydratase, class II: CP978_21665, fumC (CP978_28225).
6. Fumarate <=> Succinate. Quinone + Succinate <=> Hydroquinone + Fumarate (R02164, EC 1.3.5.1). Catalysed by succinate dehydrogenase flavoprotein subunit: CP978_05265, CP978_20775; succinate dehydrogenase iron-sulfur subunit: CP978_05260, CP978_20770; succinate dehydrogenase cytochrome b subunit: CP978_05270, sdhC (CP978_20785); succinate dehydrogenase membrane anchor subunit: CP978_20780.
7. Succinate => Succinyl-CoA. ATP + Succinate + CoA <=> ADP + Orthophosphate + Succinyl-CoA (R00405, EC 6.2.1.5). Catalysed by succinyl-CoA synthetase alpha subunit: sucD (CP978_20595); succinyl-CoA synthetase beta subunit: CP978_20590.
8. Succinyl-CoA => 2-Oxoglutarate. 2 Reduced ferredoxin + Succinyl-CoA + CO2 + 2 H+ <=> 2 Oxidized ferredoxin + 2-Oxoglutarate + CoA (R01197, EC 1.2.7.11, 1.2.7.3). Catalysed by 2-oxoglutarate/2-oxoacid ferredoxin oxidoreductase subunit alpha: CP978_19715; 2-oxoglutarate/2-oxoacid ferredoxin oxidoreductase subunit beta: CP978_19710.
9. 2-Oxoglutarate => Isocitrate. Isocitrate + NADP+ <=> 2-Oxoglutarate + CO2 + NADPH + H+ (R00267, EC 1.1.1.42). Catalysed by isocitrate dehydrogenase: CP978_05610.
10. Isocitrate => cis-Aconitate. Isocitrate <=> cis-Aconitate + H2O (R01900, EC 4.2.1.3). Catalysed by aconitate hydratase: acnA (CP978_25960).
11. cis-Aconitate => Citrate. Citrate <=> cis-Aconitate + H2O (R01325, EC 4.2.1.3). Catalysed by aconitate hydratase: acnA.
12. Citrate => (3S)-Citryl-CoA. Reaction R01322.
13. (3S)-Citryl-CoA => Oxaloacetate + Acetyl-CoA. Reaction R00354.

[Further reactions]
- (S)-Methylmalonyl-CoA => (R)-Methylmalonyl-CoA. (R)-Methylmalonyl-CoA <=> (S)-Methylmalonyl-CoA (R02765, EC 5.1.99.1). Catalysed by methylmalonyl-CoA/ethylmalonyl-CoA epimerase: mce (CP978_23190).
- (R)-Methylmalonyl-CoA <=> Succinyl-CoA (R00833, EC 5.4.99.2). Catalysed by methylmalonyl-CoA mutase: CP978_30030, CP978_30035; methylmalonyl-CoA mutase, N-terminal domain: CP978_20830.
- Acetoacetyl-CoA => Acetyl-CoA. 2 Acetyl-CoA <=> CoA + Acetoacetyl-CoA (R00238, EC 2.3.1.9). Catalysed by acetyl-CoA C-acetyltransferase: CP978_14320, CP978_23195, CP978_28830.
- 10-Formyltetrahydrofolate => 5,10-Methenyltetrahydrofolate. 5,10-Methenyltetrahydrofolate + H2O <=> 10-Formyltetrahydrofolate + H+ (R01655, EC 3.5.4.9). Catalysed by methylenetetrahydrofolate dehydrogenase (NADP+) / methenyltetrahydrofolate cyclohydrolase: CP978_01425, CP978_20630.
- 5,10-Methenyltetrahydrofolate => 5,10-Methylenetetrahydrofolate. 5,10-Methylenetetrahydrofolate + NADP+ <=> 5,10-Methenyltetrahydrofolate + NADPH (R01220, EC 1.5.1.5). Catalysed by methylenetetrahydrofolate dehydrogenase (NADP+) / methenyltetrahydrofolate cyclohydrolase: CP978_01425, CP978_20630.
- 5,10-Methylenetetrahydrofolate => 5-Methyltetrahydrofolate. 5-Methyltetrahydrofolate + NAD+ <=> 5,10-Methylenetetrahydrofolate + NADH + H+ (R07168, EC 1.5.1.54). Catalysed by methylenetetrahydrofolate reductase (NADH): CP978_01435, CP978_04870, metF (CP978_10160).
- Acetate => Acetyl-CoA. ATP + Acetate + CoA <=> AMP + Diphosphate + Acetyl-CoA (R00235, EC 6.2.1.1). Catalysed by acetyl-CoA synthetase: acs (CP978_18620), CP978_26720.

[Modules complete in this genome]
- Phosphate acetyltransferase-acetate kinase pathway, acetyl-CoA => acetate (M00579)
